Pathway: D-Amino acid metabolism - Anaerocolumna sedimenticola
KEGG pathway anr00470
Organism: Anaerocolumna sedimenticola (Prokaryotes > Bacteria > Clostridia > Anaerocolumna)
Derived from the reference map by orthology, which does not show that the pathway is active here.
Class: Metabolism > Metabolism of other amino acids

Reactions
  D-Ornithine <=> 5-Amino-2-oxopentanoic acid. D-Ornithine + 2-Oxo acid <=> 5-Amino-2-oxopentanoic acid + D-Amino acid (R02459, EC 2.6.1.21). Catalysed by D-alanine transaminase: Ana3638_05335.
  D-Arginine <=> 5-Guanidino-2-oxopentanoate. D-Arginine + 2-Oxo acid <=> 5-Guanidino-2-oxopentanoate + D-Amino acid (R02924, EC 2.6.1.21). Catalysed by D-alanine transaminase: Ana3638_05335.
  L-Alanine <=> D-Alanine (R00401, EC 5.1.1.1). Catalysed by alanine racemase: alr (Ana3638_18550).
  D-Alanine <=> Pyruvate. D-Alanine + 2-Oxoglutarate <=> Pyruvate + D-Glutamate (R01148, EC 2.6.1.21). Catalysed by D-alanine transaminase: Ana3638_05335.
  D-Alanine => D-Alanyl-D-alanine. ATP + 2 D-Alanine <=> ADP + Orthophosphate + D-Alanyl-D-alanine (R01150, EC 6.3.2.4). Catalysed by D-alanine-D-alanine ligase: Ana3638_03050, Ana3638_06105.
  D-Alanine <=> Pyruvate. D-Amino acid + Pyruvate <=> 2-Oxo acid + D-Alanine (R01344, EC 2.6.1.21). Catalysed by D-alanine transaminase: Ana3638_05335.
  L-Aspartate <=> D-Aspartate (R00491, EC 5.1.1.13). Catalysed by aspartate racemase: Ana3638_04540.
  D-Glutamate => UDP-N-acetylmuramoyl-L-alanyl-D-glutamate. ATP + UDP-N-acetylmuramoyl-L-alanine + D-Glutamate <=> ADP + Orthophosphate + UDP-N-acetylmuramoyl-L-alanyl-D-glutamate (R02783, EC 6.3.2.9). Catalysed by UDP-N-acetylmuramoylalanine--D-glutamate ligase: Ana3638_15740.
  N-Acetyl-D-glutamate <=> N-Acetyl-L-glutamate (R13097, EC 5.1.1.25). Catalysed by L-Ala-D/L-Glu epimerase / N-acetyl-D-glutamate racemase: Ana3638_11600.
  L-Glutamate <=> D-Glutamate (R00260, EC 5.1.1.3). Catalysed by glutamate racemase: Ana3638_06110, murI (Ana3638_14050).
  D-Phenylalanine <=> Phenylpyruvate. D-Phenylalanine + 2-Oxoglutarate <=> Phenylpyruvate + D-Glutamate (R01582, EC 2.6.1.21). Catalysed by D-alanine transaminase: Ana3638_05335.
  LL-2,6-Diaminoheptanedioate <=> meso-2,6-Diaminoheptanedioate (R02735, EC 5.1.1.7). Catalysed by diaminopimelate epimerase: Ana3638_11220.
  meso-2,6-Diaminoheptanedioate => L-Lysine. meso-2,6-Diaminoheptanedioate <=> L-Lysine + CO2 (R00451, EC 4.1.1.20). Catalysed by diaminopimelate decarboxylase: Ana3638_07675, Ana3638_24100.
  D-Lysine => 6-Amino-2-oxohexanoate. D-Lysine + 2-Oxo acid <=> 6-Amino-2-oxohexanoate + D-Amino acid (R02851, EC 2.6.1.21). Catalysed by D-alanine transaminase: Ana3638_05335.
